Glycerolipid metabolism in Cercocebus atys

Class: Lipid metabolism. Proteins placed by automatic annotation (unreviewed entries).

Member: diacylglycerol kinase (ATP) (EC 2.7.1.107). Genes: ENSCATG00000031719.1 (A0A2K5LRC2), ENSCATG00000033157.1 (A0A2K5M0U3), ENSCATG00000040893.1 (A0A2K5NFE0)
  a 1,2-diacyl-sn-glycerol + ATP = a 1,2-diacyl-sn-glycero-3-phosphate + ADP + H(+) [RHEA:10272]
  1,2-di-(9Z-octadecenoyl)-sn-glycerol + ATP = 1,2-di-(9Z-octadecenoyl)-sn-glycero-3-phosphate + ADP + H(+) [RHEA:40327]
Member: diacylglycerol kinase (ATP) (EC 2.7.1.107); acylglycerol kinase (EC 2.7.1.94); ceramide kinase (EC 2.7.1.138). Genes: ENSCATG00000043619.1 (A0A2K5NWR5)
  a 1,2-diacyl-sn-glycerol + ATP = a 1,2-diacyl-sn-glycero-3-phosphate + ADP + H(+) [RHEA:10272]
  1,2-di-(9Z-octadecenoyl)-sn-glycerol + ATP = 1,2-di-(9Z-octadecenoyl)-sn-glycero-3-phosphate + ADP + H(+) [RHEA:40327]
  a 1-acyl-sn-glycerol + ATP = a 1-acyl-sn-glycero-3-phosphate + ADP + H(+) [RHEA:33747]
  1-(5Z,8Z,11Z,14Z-eicosatetraenoyl)-sn-glycerol + ATP = 1-(5Z,8Z,11Z,14Z-eicosatetraenoyl)-sn-glycero-3-phosphate + ADP + H(+) [RHEA:43328]
  a monoacylglycerol + ATP = a monoacyl-sn-glycero-3-phosphate + ADP + H(+) [RHEA:19293]
  a 2-acylglycerol + ATP = a 2-acyl-sn-glycerol 3-phosphate + ADP + H(+) [RHEA:39847]
  an N-acylsphing-4-enine + ATP = an N-acylsphing-4-enine 1-phosphate + ADP + H(+) [RHEA:17929]
  1-hexadecanoyl-sn-glycerol + ATP = 1-hexadecanoyl-sn-glycero-3-phosphate + ADP + H(+) [RHEA:43308]
  N-(hexanoyl)sphing-4-enine + ATP = N-hexanoylsphing-4-enine 1-phosphate + ADP + H(+) [RHEA:43312]
  2-(5Z,8Z,11Z,14Z-eicosatetraenoyl)-glycerol + ATP = 2-(5Z,8Z,11Z,14Z-eicosatetraenoyl)-sn-glycero-3-phosphate + ADP + H(+) [RHEA:43316]
  1-(9Z-octadecenoyl)-sn-glycerol + ATP = 1-(9Z-octadecenoyl)-sn-glycero-3-phosphate + ADP + H(+) [RHEA:41079]
Member: diacylglycerol kinase (ATP) (EC 2.7.1.107). Genes: ENSCATG00000032594.1 (A0A2K5LXF9)
  a 1,2-diacyl-sn-glycerol + ATP = a 1,2-diacyl-sn-glycero-3-phosphate + ADP + H(+) [RHEA:10272]
  1,2-di-(9Z-octadecenoyl)-sn-glycerol + ATP = 1,2-di-(9Z-octadecenoyl)-sn-glycero-3-phosphate + ADP + H(+) [RHEA:40327]
  1-octadecanoyl-2-(5Z,8Z,11Z,14Z-eicosatetraenoyl)-sn-glycerol + ATP = 1-octadecanoyl-2-(5Z,8Z,11Z,14Z-eicosatetraenoyl)-sn-glycero-3-phosphate + ADP + H(+) [RHEA:40323]
  1-octadecanoyl-2-(9Z,12Z)-octadecadienoyl-sn-glycerol + ATP = 1-octadecanoyl-2-(9Z,12Z-octadecadienoyl)-sn-glycero-3-phosphate + ADP + H(+) [RHEA:40339]
Member: diacylglycerol kinase (ATP) (EC 2.7.1.107); alkylglycerol kinase (EC 2.7.1.93). Genes: ENSCATG00000038934.1 (A0A2K5N2C1)
  a 1,2-diacyl-sn-glycerol + ATP = a 1,2-diacyl-sn-glycero-3-phosphate + ADP + H(+) [RHEA:10272]
  1,2-di-(9Z-octadecenoyl)-sn-glycerol + ATP = 1,2-di-(9Z-octadecenoyl)-sn-glycero-3-phosphate + ADP + H(+) [RHEA:40327]
  1-octadecanoyl-2-(5Z,8Z,11Z,14Z-eicosatetraenoyl)-sn-glycerol + ATP = 1-octadecanoyl-2-(5Z,8Z,11Z,14Z-eicosatetraenoyl)-sn-glycero-3-phosphate + ADP + H(+) [RHEA:40323]
  1-O-hexadecyl-sn-glycerol + ATP = 1-O-hexadecyl-sn-glycero-3-phosphate + ADP + H(+) [RHEA:41672]
  1-O-hexadecyl-2-acetyl-sn-glycerol + ATP = 1-O-hexadecyl-2-acetyl-sn-glycero-3-phosphate + ADP + H(+) [RHEA:41676]
  1-O-alkyl-2-acyl-sn-glycerol + ATP = 1-O-alkyl-2-acyl-sn-glycero-3-phosphate + ADP + H(+) [RHEA:44072]
  a 1-O-alkyl-sn-glycerol + ATP = a 1-O-alkyl-sn-glycero-3-phosphate + ADP + H(+) [RHEA:16937]
Member: diacylglycerol kinase (ATP) (EC 2.7.1.107); alkylglycerol kinase (EC 2.7.1.93). Genes: ENSCATG00000038934.1 (A0A2K5N2G7)
  a 1,2-diacyl-sn-glycerol + ATP = a 1,2-diacyl-sn-glycero-3-phosphate + ADP + H(+) [RHEA:10272]
  1,2-di-(9Z-octadecenoyl)-sn-glycerol + ATP = 1,2-di-(9Z-octadecenoyl)-sn-glycero-3-phosphate + ADP + H(+) [RHEA:40327]
  1-octadecanoyl-2-(5Z,8Z,11Z,14Z-eicosatetraenoyl)-sn-glycerol + ATP = 1-octadecanoyl-2-(5Z,8Z,11Z,14Z-eicosatetraenoyl)-sn-glycero-3-phosphate + ADP + H(+) [RHEA:40323]
  1-O-hexadecyl-2-acetyl-sn-glycerol + ATP = 1-O-hexadecyl-2-acetyl-sn-glycero-3-phosphate + ADP + H(+) [RHEA:41676]
  a 1-O-alkyl-sn-glycerol + ATP = a 1-O-alkyl-sn-glycero-3-phosphate + ADP + H(+) [RHEA:16937]
  1-O-hexadecyl-sn-glycerol + ATP = 1-O-hexadecyl-sn-glycero-3-phosphate + ADP + H(+) [RHEA:41672]
  1-O-alkyl-2-acyl-sn-glycerol + ATP = 1-O-alkyl-2-acyl-sn-glycero-3-phosphate + ADP + H(+) [RHEA:44072]
Member: diacylglycerol kinase (ATP) (EC 2.7.1.107); alkylglycerol kinase (EC 2.7.1.93). Genes: ENSCATG00000038934.1 (A0A2K5N2I2)
  a 1,2-diacyl-sn-glycerol + ATP = a 1,2-diacyl-sn-glycero-3-phosphate + ADP + H(+) [RHEA:10272]
  1,2-di-(9Z-octadecenoyl)-sn-glycerol + ATP = 1,2-di-(9Z-octadecenoyl)-sn-glycero-3-phosphate + ADP + H(+) [RHEA:40327]
  1-octadecanoyl-2-(5Z,8Z,11Z,14Z-eicosatetraenoyl)-sn-glycerol + ATP = 1-octadecanoyl-2-(5Z,8Z,11Z,14Z-eicosatetraenoyl)-sn-glycero-3-phosphate + ADP + H(+) [RHEA:40323]
  1-O-hexadecyl-2-acetyl-sn-glycerol + ATP = 1-O-hexadecyl-2-acetyl-sn-glycero-3-phosphate + ADP + H(+) [RHEA:41676]
  1-O-hexadecyl-sn-glycerol + ATP = 1-O-hexadecyl-sn-glycero-3-phosphate + ADP + H(+) [RHEA:41672]
  a 1-O-alkyl-sn-glycerol + ATP = a 1-O-alkyl-sn-glycero-3-phosphate + ADP + H(+) [RHEA:16937]
  1-O-alkyl-2-acyl-sn-glycerol + ATP = 1-O-alkyl-2-acyl-sn-glycero-3-phosphate + ADP + H(+) [RHEA:44072]
Member: diacylglycerol kinase (ATP) (EC 2.7.1.107). Genes: ENSCATG00000038503.1 (A0A2K5MZM6)
  a 1,2-diacyl-sn-glycerol + ATP = a 1,2-diacyl-sn-glycero-3-phosphate + ADP + H(+) [RHEA:10272]
  1,2-di-(9Z-octadecenoyl)-sn-glycerol + ATP = 1,2-di-(9Z-octadecenoyl)-sn-glycero-3-phosphate + ADP + H(+) [RHEA:40327]
  1-octadecanoyl-2-(5Z,8Z,11Z,14Z-eicosatetraenoyl)-sn-glycerol + ATP = 1-octadecanoyl-2-(5Z,8Z,11Z,14Z-eicosatetraenoyl)-sn-glycero-3-phosphate + ADP + H(+) [RHEA:40323]
  1,2-didecanoyl-sn-glycerol + ATP = 1,2-didecanoyl-sn-glycero-3-phosphate + ADP + H(+) [RHEA:43428]
Member: diacylglycerol kinase (ATP) (EC 2.7.1.107); alkylglycerol kinase (EC 2.7.1.93). Genes: ENSCATG00000037163.1 (A0A2K5MQX1)
  a 1,2-diacyl-sn-glycerol + ATP = a 1,2-diacyl-sn-glycero-3-phosphate + ADP + H(+) [RHEA:10272]
  1,2-di-(9Z-octadecenoyl)-sn-glycerol + ATP = 1,2-di-(9Z-octadecenoyl)-sn-glycero-3-phosphate + ADP + H(+) [RHEA:40327]
  1-octadecanoyl-2-(5Z,8Z,11Z,14Z-eicosatetraenoyl)-sn-glycerol + ATP = 1-octadecanoyl-2-(5Z,8Z,11Z,14Z-eicosatetraenoyl)-sn-glycero-3-phosphate + ADP + H(+) [RHEA:40323]
  1,2-didecanoyl-sn-glycerol + ATP = 1,2-didecanoyl-sn-glycero-3-phosphate + ADP + H(+) [RHEA:43428]
  a 1-O-alkyl-sn-glycerol + ATP = a 1-O-alkyl-sn-glycero-3-phosphate + ADP + H(+) [RHEA:16937]
  1-O-hexadecyl-sn-glycerol + ATP = 1-O-hexadecyl-sn-glycero-3-phosphate + ADP + H(+) [RHEA:41672]
  1-O-hexadecyl-2-acetyl-sn-glycerol + ATP = 1-O-hexadecyl-2-acetyl-sn-glycero-3-phosphate + ADP + H(+) [RHEA:41676]
  1-O-alkyl-2-acyl-sn-glycerol + ATP = 1-O-alkyl-2-acyl-sn-glycero-3-phosphate + ADP + H(+) [RHEA:44072]
  1-O-hexadecyl-2-(5Z,8Z,11Z,14Z-eicosatetraenoyl)-sn-glycerol + ATP = 1-O-hexadecyl-2-(5Z,8Z,11Z,14Z-eicosatetraenoyl)-sn-glycero-3-phosphate + ADP + H(+) [RHEA:40403]
  1-hexadecanoyl-2-(9Z-octadecenoyl)-sn-glycerol + ATP = 1-hexadecanoyl-2-(9Z-octadecenoyl)-sn-glycero-3-phosphate + ADP + H(+) [RHEA:43416]
  1-O-hexadecyl-2-(9Z-octadecenoyl)-sn-glycerol + ATP = 1-O-hexadecyl-2-(9Z-octadecenoyl)-sn-glycero-3-phosphate + ADP + H(+) [RHEA:40407]
  1-hexadecanoyl-2-(5Z,8Z,11Z,14Z-eicosatetraenoyl)-sn-glycerol + ATP = 1-hexadecanoyl-2-(5Z,8Z,11Z,14Z-eicosatetraenoyl)-sn-glycero-3-phosphate + ADP + H(+) [RHEA:40335]
  1,2-di-(5Z,8Z,11Z,14Z)-eicosatetraenoyl-sn-glycerol + ATP = 1,2-di-(5Z,8Z,11Z,14Z)-eicosatetraenoyl-sn-glycero-3-phosphate + ADP + H(+) [RHEA:40351]
  1-eicosanoyl-2-(5Z,8Z,11Z,14Z)-eicosatetraenoyl-sn-glycerol + ATP = 1-eicosanoyl-2-(5Z,8Z,11Z,14Z)-eicosatetraenoyl-sn-glycero-3-phosphate + ADP + H(+) [RHEA:40331]
  1-octadecanoyl-2-(9Z-octadecenoyl)-sn-glycerol + ATP = 1-octadecanoyl-2-(9Z-octadecenoyl)-sn-glycero-3-phosphate + ADP + H(+) [RHEA:43424]
  1,2-ditetradecanoyl-sn-glycerol + ATP = 1,2-ditetradecanoyl-sn-glycero-3-phosphate + ADP + H(+) [RHEA:43444]
  1-(9Z-octadecenoyl)-2-hexadecanoyl-sn-glycerol + ATP = 1-(9Z)-octadecenoyl-2-hexadecanoyl-sn-glycero-3-phosphate + ADP + H(+) [RHEA:43420]
  1-octadecanoyl-2-(4Z,7Z,10Z,13Z,16Z,19Z-docosahexaenoyl)-sn-glycerol + ATP = 1-octadecanoyl-2-(4Z,7Z,10Z,13Z,16Z,19Z-docosahexaenoyl)-sn-glycero-3-phosphate + ADP + H(+) [RHEA:40359]
Member: diacylglycerol kinase (ATP) (EC 2.7.1.107); alkylglycerol kinase (EC 2.7.1.93). Genes: ENSCATG00000037163.1 (A0A2K5MRE5)
  a 1,2-diacyl-sn-glycerol + ATP = a 1,2-diacyl-sn-glycero-3-phosphate + ADP + H(+) [RHEA:10272]
  1,2-di-(9Z-octadecenoyl)-sn-glycerol + ATP = 1,2-di-(9Z-octadecenoyl)-sn-glycero-3-phosphate + ADP + H(+) [RHEA:40327]
  1-octadecanoyl-2-(5Z,8Z,11Z,14Z-eicosatetraenoyl)-sn-glycerol + ATP = 1-octadecanoyl-2-(5Z,8Z,11Z,14Z-eicosatetraenoyl)-sn-glycero-3-phosphate + ADP + H(+) [RHEA:40323]
  1,2-didecanoyl-sn-glycerol + ATP = 1,2-didecanoyl-sn-glycero-3-phosphate + ADP + H(+) [RHEA:43428]
  a 1-O-alkyl-sn-glycerol + ATP = a 1-O-alkyl-sn-glycero-3-phosphate + ADP + H(+) [RHEA:16937]
  1-O-alkyl-2-acyl-sn-glycerol + ATP = 1-O-alkyl-2-acyl-sn-glycero-3-phosphate + ADP + H(+) [RHEA:44072]
  1-O-hexadecyl-sn-glycerol + ATP = 1-O-hexadecyl-sn-glycero-3-phosphate + ADP + H(+) [RHEA:41672]
  1-O-hexadecyl-2-acetyl-sn-glycerol + ATP = 1-O-hexadecyl-2-acetyl-sn-glycero-3-phosphate + ADP + H(+) [RHEA:41676]
  1-O-hexadecyl-2-(5Z,8Z,11Z,14Z-eicosatetraenoyl)-sn-glycerol + ATP = 1-O-hexadecyl-2-(5Z,8Z,11Z,14Z-eicosatetraenoyl)-sn-glycero-3-phosphate + ADP + H(+) [RHEA:40403]
  1-hexadecanoyl-2-(9Z-octadecenoyl)-sn-glycerol + ATP = 1-hexadecanoyl-2-(9Z-octadecenoyl)-sn-glycero-3-phosphate + ADP + H(+) [RHEA:43416]
  1-O-hexadecyl-2-(9Z-octadecenoyl)-sn-glycerol + ATP = 1-O-hexadecyl-2-(9Z-octadecenoyl)-sn-glycero-3-phosphate + ADP + H(+) [RHEA:40407]
  1-hexadecanoyl-2-(5Z,8Z,11Z,14Z-eicosatetraenoyl)-sn-glycerol + ATP = 1-hexadecanoyl-2-(5Z,8Z,11Z,14Z-eicosatetraenoyl)-sn-glycero-3-phosphate + ADP + H(+) [RHEA:40335]
  1-eicosanoyl-2-(5Z,8Z,11Z,14Z)-eicosatetraenoyl-sn-glycerol + ATP = 1-eicosanoyl-2-(5Z,8Z,11Z,14Z)-eicosatetraenoyl-sn-glycero-3-phosphate + ADP + H(+) [RHEA:40331]
  1,2-di-(5Z,8Z,11Z,14Z)-eicosatetraenoyl-sn-glycerol + ATP = 1,2-di-(5Z,8Z,11Z,14Z)-eicosatetraenoyl-sn-glycero-3-phosphate + ADP + H(+) [RHEA:40351]
  1,2-ditetradecanoyl-sn-glycerol + ATP = 1,2-ditetradecanoyl-sn-glycero-3-phosphate + ADP + H(+) [RHEA:43444]
  1-(9Z-octadecenoyl)-2-hexadecanoyl-sn-glycerol + ATP = 1-(9Z)-octadecenoyl-2-hexadecanoyl-sn-glycero-3-phosphate + ADP + H(+) [RHEA:43420]
  1-octadecanoyl-2-(4Z,7Z,10Z,13Z,16Z,19Z-docosahexaenoyl)-sn-glycerol + ATP = 1-octadecanoyl-2-(4Z,7Z,10Z,13Z,16Z,19Z-docosahexaenoyl)-sn-glycero-3-phosphate + ADP + H(+) [RHEA:40359]
  1-octadecanoyl-2-(9Z-octadecenoyl)-sn-glycerol + ATP = 1-octadecanoyl-2-(9Z-octadecenoyl)-sn-glycero-3-phosphate + ADP + H(+) [RHEA:43424]
Member: diacylglycerol kinase (ATP) (EC 2.7.1.107); alkylglycerol kinase (EC 2.7.1.93). Genes: ENSCATG00000037163.1 (A0A2K5MRB1)
  a 1,2-diacyl-sn-glycerol + ATP = a 1,2-diacyl-sn-glycero-3-phosphate + ADP + H(+) [RHEA:10272]
  1,2-di-(9Z-octadecenoyl)-sn-glycerol + ATP = 1,2-di-(9Z-octadecenoyl)-sn-glycero-3-phosphate + ADP + H(+) [RHEA:40327]
  1-octadecanoyl-2-(5Z,8Z,11Z,14Z-eicosatetraenoyl)-sn-glycerol + ATP = 1-octadecanoyl-2-(5Z,8Z,11Z,14Z-eicosatetraenoyl)-sn-glycero-3-phosphate + ADP + H(+) [RHEA:40323]
  1,2-didecanoyl-sn-glycerol + ATP = 1,2-didecanoyl-sn-glycero-3-phosphate + ADP + H(+) [RHEA:43428]
  a 1-O-alkyl-sn-glycerol + ATP = a 1-O-alkyl-sn-glycero-3-phosphate + ADP + H(+) [RHEA:16937]
  1-O-alkyl-2-acyl-sn-glycerol + ATP = 1-O-alkyl-2-acyl-sn-glycero-3-phosphate + ADP + H(+) [RHEA:44072]
  1-O-hexadecyl-sn-glycerol + ATP = 1-O-hexadecyl-sn-glycero-3-phosphate + ADP + H(+) [RHEA:41672]
  1-O-hexadecyl-2-acetyl-sn-glycerol + ATP = 1-O-hexadecyl-2-acetyl-sn-glycero-3-phosphate + ADP + H(+) [RHEA:41676]
  1-O-hexadecyl-2-(5Z,8Z,11Z,14Z-eicosatetraenoyl)-sn-glycerol + ATP = 1-O-hexadecyl-2-(5Z,8Z,11Z,14Z-eicosatetraenoyl)-sn-glycero-3-phosphate + ADP + H(+) [RHEA:40403]
  1-hexadecanoyl-2-(9Z-octadecenoyl)-sn-glycerol + ATP = 1-hexadecanoyl-2-(9Z-octadecenoyl)-sn-glycero-3-phosphate + ADP + H(+) [RHEA:43416]
  1-O-hexadecyl-2-(9Z-octadecenoyl)-sn-glycerol + ATP = 1-O-hexadecyl-2-(9Z-octadecenoyl)-sn-glycero-3-phosphate + ADP + H(+) [RHEA:40407]
  1-hexadecanoyl-2-(5Z,8Z,11Z,14Z-eicosatetraenoyl)-sn-glycerol + ATP = 1-hexadecanoyl-2-(5Z,8Z,11Z,14Z-eicosatetraenoyl)-sn-glycero-3-phosphate + ADP + H(+) [RHEA:40335]
  1,2-di-(5Z,8Z,11Z,14Z)-eicosatetraenoyl-sn-glycerol + ATP = 1,2-di-(5Z,8Z,11Z,14Z)-eicosatetraenoyl-sn-glycero-3-phosphate + ADP + H(+) [RHEA:40351]
  1-eicosanoyl-2-(5Z,8Z,11Z,14Z)-eicosatetraenoyl-sn-glycerol + ATP = 1-eicosanoyl-2-(5Z,8Z,11Z,14Z)-eicosatetraenoyl-sn-glycero-3-phosphate + ADP + H(+) [RHEA:40331]
  1-octadecanoyl-2-(4Z,7Z,10Z,13Z,16Z,19Z-docosahexaenoyl)-sn-glycerol + ATP = 1-octadecanoyl-2-(4Z,7Z,10Z,13Z,16Z,19Z-docosahexaenoyl)-sn-glycero-3-phosphate + ADP + H(+) [RHEA:40359]
  1-octadecanoyl-2-(9Z-octadecenoyl)-sn-glycerol + ATP = 1-octadecanoyl-2-(9Z-octadecenoyl)-sn-glycero-3-phosphate + ADP + H(+) [RHEA:43424]
  1-(9Z-octadecenoyl)-2-hexadecanoyl-sn-glycerol + ATP = 1-(9Z)-octadecenoyl-2-hexadecanoyl-sn-glycero-3-phosphate + ADP + H(+) [RHEA:43420]
  1,2-ditetradecanoyl-sn-glycerol + ATP = 1,2-ditetradecanoyl-sn-glycero-3-phosphate + ADP + H(+) [RHEA:43444]
Member: diacylglycerol kinase (ATP) (EC 2.7.1.107); alkylglycerol kinase (EC 2.7.1.93). Genes: ENSCATG00000037163.1 (A0A2K5MQZ2)
  a 1,2-diacyl-sn-glycerol + ATP = a 1,2-diacyl-sn-glycero-3-phosphate + ADP + H(+) [RHEA:10272]
  1,2-di-(9Z-octadecenoyl)-sn-glycerol + ATP = 1,2-di-(9Z-octadecenoyl)-sn-glycero-3-phosphate + ADP + H(+) [RHEA:40327]
  1-octadecanoyl-2-(5Z,8Z,11Z,14Z-eicosatetraenoyl)-sn-glycerol + ATP = 1-octadecanoyl-2-(5Z,8Z,11Z,14Z-eicosatetraenoyl)-sn-glycero-3-phosphate + ADP + H(+) [RHEA:40323]
  1,2-didecanoyl-sn-glycerol + ATP = 1,2-didecanoyl-sn-glycero-3-phosphate + ADP + H(+) [RHEA:43428]
  1-O-hexadecyl-sn-glycerol + ATP = 1-O-hexadecyl-sn-glycero-3-phosphate + ADP + H(+) [RHEA:41672]
  1-O-hexadecyl-2-acetyl-sn-glycerol + ATP = 1-O-hexadecyl-2-acetyl-sn-glycero-3-phosphate + ADP + H(+) [RHEA:41676]
  a 1-O-alkyl-sn-glycerol + ATP = a 1-O-alkyl-sn-glycero-3-phosphate + ADP + H(+) [RHEA:16937]
  1-O-alkyl-2-acyl-sn-glycerol + ATP = 1-O-alkyl-2-acyl-sn-glycero-3-phosphate + ADP + H(+) [RHEA:44072]
  1-O-hexadecyl-2-(9Z-octadecenoyl)-sn-glycerol + ATP = 1-O-hexadecyl-2-(9Z-octadecenoyl)-sn-glycero-3-phosphate + ADP + H(+) [RHEA:40407]
  1-O-hexadecyl-2-(5Z,8Z,11Z,14Z-eicosatetraenoyl)-sn-glycerol + ATP = 1-O-hexadecyl-2-(5Z,8Z,11Z,14Z-eicosatetraenoyl)-sn-glycero-3-phosphate + ADP + H(+) [RHEA:40403]
  1-hexadecanoyl-2-(9Z-octadecenoyl)-sn-glycerol + ATP = 1-hexadecanoyl-2-(9Z-octadecenoyl)-sn-glycero-3-phosphate + ADP + H(+) [RHEA:43416]
  1,2-di-(5Z,8Z,11Z,14Z)-eicosatetraenoyl-sn-glycerol + ATP = 1,2-di-(5Z,8Z,11Z,14Z)-eicosatetraenoyl-sn-glycero-3-phosphate + ADP + H(+) [RHEA:40351]
  1-eicosanoyl-2-(5Z,8Z,11Z,14Z)-eicosatetraenoyl-sn-glycerol + ATP = 1-eicosanoyl-2-(5Z,8Z,11Z,14Z)-eicosatetraenoyl-sn-glycero-3-phosphate + ADP + H(+) [RHEA:40331]
  1-hexadecanoyl-2-(5Z,8Z,11Z,14Z-eicosatetraenoyl)-sn-glycerol + ATP = 1-hexadecanoyl-2-(5Z,8Z,11Z,14Z-eicosatetraenoyl)-sn-glycero-3-phosphate + ADP + H(+) [RHEA:40335]
  1-octadecanoyl-2-(4Z,7Z,10Z,13Z,16Z,19Z-docosahexaenoyl)-sn-glycerol + ATP = 1-octadecanoyl-2-(4Z,7Z,10Z,13Z,16Z,19Z-docosahexaenoyl)-sn-glycero-3-phosphate + ADP + H(+) [RHEA:40359]
  1-octadecanoyl-2-(9Z-octadecenoyl)-sn-glycerol + ATP = 1-octadecanoyl-2-(9Z-octadecenoyl)-sn-glycero-3-phosphate + ADP + H(+) [RHEA:43424]
  1-(9Z-octadecenoyl)-2-hexadecanoyl-sn-glycerol + ATP = 1-(9Z)-octadecenoyl-2-hexadecanoyl-sn-glycero-3-phosphate + ADP + H(+) [RHEA:43420]
  1,2-ditetradecanoyl-sn-glycerol + ATP = 1,2-ditetradecanoyl-sn-glycero-3-phosphate + ADP + H(+) [RHEA:43444]
Member: diacylglycerol kinase (ATP) (EC 2.7.1.107); alkylglycerol kinase (EC 2.7.1.93). Genes: ENSCATG00000037163.1 (A0A2K5MR04)
  a 1,2-diacyl-sn-glycerol + ATP = a 1,2-diacyl-sn-glycero-3-phosphate + ADP + H(+) [RHEA:10272]
  1,2-di-(9Z-octadecenoyl)-sn-glycerol + ATP = 1,2-di-(9Z-octadecenoyl)-sn-glycero-3-phosphate + ADP + H(+) [RHEA:40327]
  1-octadecanoyl-2-(5Z,8Z,11Z,14Z-eicosatetraenoyl)-sn-glycerol + ATP = 1-octadecanoyl-2-(5Z,8Z,11Z,14Z-eicosatetraenoyl)-sn-glycero-3-phosphate + ADP + H(+) [RHEA:40323]
  1,2-didecanoyl-sn-glycerol + ATP = 1,2-didecanoyl-sn-glycero-3-phosphate + ADP + H(+) [RHEA:43428]
  1-O-hexadecyl-sn-glycerol + ATP = 1-O-hexadecyl-sn-glycero-3-phosphate + ADP + H(+) [RHEA:41672]
  1-O-hexadecyl-2-acetyl-sn-glycerol + ATP = 1-O-hexadecyl-2-acetyl-sn-glycero-3-phosphate + ADP + H(+) [RHEA:41676]
  1-O-alkyl-2-acyl-sn-glycerol + ATP = 1-O-alkyl-2-acyl-sn-glycero-3-phosphate + ADP + H(+) [RHEA:44072]
  a 1-O-alkyl-sn-glycerol + ATP = a 1-O-alkyl-sn-glycero-3-phosphate + ADP + H(+) [RHEA:16937]
  1-O-hexadecyl-2-(9Z-octadecenoyl)-sn-glycerol + ATP = 1-O-hexadecyl-2-(9Z-octadecenoyl)-sn-glycero-3-phosphate + ADP + H(+) [RHEA:40407]
  1-O-hexadecyl-2-(5Z,8Z,11Z,14Z-eicosatetraenoyl)-sn-glycerol + ATP = 1-O-hexadecyl-2-(5Z,8Z,11Z,14Z-eicosatetraenoyl)-sn-glycero-3-phosphate + ADP + H(+) [RHEA:40403]
  1-hexadecanoyl-2-(9Z-octadecenoyl)-sn-glycerol + ATP = 1-hexadecanoyl-2-(9Z-octadecenoyl)-sn-glycero-3-phosphate + ADP + H(+) [RHEA:43416]
  1,2-di-(5Z,8Z,11Z,14Z)-eicosatetraenoyl-sn-glycerol + ATP = 1,2-di-(5Z,8Z,11Z,14Z)-eicosatetraenoyl-sn-glycero-3-phosphate + ADP + H(+) [RHEA:40351]
  1-eicosanoyl-2-(5Z,8Z,11Z,14Z)-eicosatetraenoyl-sn-glycerol + ATP = 1-eicosanoyl-2-(5Z,8Z,11Z,14Z)-eicosatetraenoyl-sn-glycero-3-phosphate + ADP + H(+) [RHEA:40331]
  1-hexadecanoyl-2-(5Z,8Z,11Z,14Z-eicosatetraenoyl)-sn-glycerol + ATP = 1-hexadecanoyl-2-(5Z,8Z,11Z,14Z-eicosatetraenoyl)-sn-glycero-3-phosphate + ADP + H(+) [RHEA:40335]
  1-(9Z-octadecenoyl)-2-hexadecanoyl-sn-glycerol + ATP = 1-(9Z)-octadecenoyl-2-hexadecanoyl-sn-glycero-3-phosphate + ADP + H(+) [RHEA:43420]
  1,2-ditetradecanoyl-sn-glycerol + ATP = 1,2-ditetradecanoyl-sn-glycero-3-phosphate + ADP + H(+) [RHEA:43444]
  1-octadecanoyl-2-(9Z-octadecenoyl)-sn-glycerol + ATP = 1-octadecanoyl-2-(9Z-octadecenoyl)-sn-glycero-3-phosphate + ADP + H(+) [RHEA:43424]
  1-octadecanoyl-2-(4Z,7Z,10Z,13Z,16Z,19Z-docosahexaenoyl)-sn-glycerol + ATP = 1-octadecanoyl-2-(4Z,7Z,10Z,13Z,16Z,19Z-docosahexaenoyl)-sn-glycero-3-phosphate + ADP + H(+) [RHEA:40359]
Member: diacylglycerol O-acyltransferase (EC 2.3.1.20); retinol O-fatty-acyltransferase (EC 2.3.1.76). Genes: ENSCATG00000040970.1 (A0A2K5NFY8)
  an acyl-CoA + a 1,2-diacyl-sn-glycerol = a triacyl-sn-glycerol + CoA [RHEA:10868]
  all-trans-retinol + hexadecanoyl-CoA = all-trans-retinyl hexadecanoate + CoA [RHEA:38175]
  1-O-(9Z-octadecyl)-3-(9Z-octadecenoyl)-glycerol + (9Z)-octadecenoyl-CoA = 1-O-(9Z-octadecenyl)-2,3-di-(9Z-octadecenoyl)glycerol + CoA [RHEA:55344]
  1,2-di-(9Z-octadecenoyl)-sn-glycerol + hexadecanoyl-CoA = 1,2-di-(9Z)-octadecenoyl-3-hexadecanoyl-sn-glycerol + CoA [RHEA:38163]
  all-trans-retinol + an acyl-CoA = an all-trans-retinyl ester + CoA [RHEA:11488]
  hexadecane-1,2-diol + hexadecanoyl-CoA = 2-hydroxyhexadecyl hexadecanoate + CoA [RHEA:38171]
  hexadecan-1-ol + hexadecanoyl-CoA = hexadecyl hexadecanoate + CoA [RHEA:38167]
  2-(9Z-octadecenoyl)-glycerol + hexadecanoyl-CoA = 1-hexadecanoyl-2-(9Z-octadecenoyl)-sn-glycerol + CoA [RHEA:38071]
  hexadecane-1,2-diol + 2 hexadecanoyl-CoA = 1,2-O,O-dihexadecanoyl-1,2-hexadecanediol + 2 CoA [RHEA:38211]
  13-cis-retinol + hexadecanoyl-CoA = 13-cis-retinyl hexadecanoate + CoA [RHEA:55296]
  2,3-di-(9Z)-octadecenoyl-sn-glycerol + (9Z)-octadecenoyl-CoA = 1,2,3-tri-(9Z-octadecenoyl)-glycerol + CoA [RHEA:38439]
  1-octadecanoyl-2-(5Z,8Z,11Z,14Z-eicosatetraenoyl)-sn-glycerol + (9Z)-octadecenoyl-CoA = 1-octadecanoyl-2-(5Z,8Z,11Z,14Z)-eicosatetraenoyl-3-(9Z)-octadecenoyl-sn-glycerol + CoA [RHEA:38307]
  2-(9Z-octadecenoyl)-glycerol + (9Z)-octadecenoyl-CoA = 1,2-di-(9Z-octadecenoyl)-sn-glycerol + CoA [RHEA:37911]
  1-(9Z-octadecenoyl)-glycerol + (9Z)-octadecenoyl-CoA = 1,2-di-(9Z-octadecenoyl)-glycerol + CoA [RHEA:37915]
  1,2-di-(9Z-octadecenoyl)-sn-glycerol + (9Z)-octadecenoyl-CoA = 1,2,3-tri-(9Z-octadecenoyl)-glycerol + CoA [RHEA:38219]
  1,3-di-(9Z-octadecenoyl)-glycerol + (9Z)-octadecenoyl-CoA = 1,2,3-tri-(9Z-octadecenoyl)-glycerol + CoA [RHEA:38435]
  1-O-(9Z-octadecenyl)-glycerol + (9Z)-octadecenoyl-CoA = 1-O-(9Z-octadecyl)-3-(9Z-octadecenoyl)-glycerol + CoA [RHEA:55340]
  1,2-di-(9Z-octadecenoyl)-glycerol + (9Z)-octadecenoate + H(+) = 1,2,3-tri-(9Z-octadecenoyl)-glycerol + H2O [RHEA:38379]
Member: diacylglycerol kinase (ATP) (EC 2.7.1.107). Genes: ENSCATG00000040893.1 (A0A2K5NF53)
  1,2-di-(9Z-octadecenoyl)-sn-glycerol + ATP = 1,2-di-(9Z-octadecenoyl)-sn-glycero-3-phosphate + ADP + H(+) [RHEA:40327]
  a 1,2-diacyl-sn-glycerol + ATP = a 1,2-diacyl-sn-glycero-3-phosphate + ADP + H(+) [RHEA:10272]
Member: diacylglycerol kinase (ATP) (EC 2.7.1.107); acylglycerol kinase (EC 2.7.1.94); ceramide kinase (EC 2.7.1.138). Genes: ENSCATG00000043619.1 (A0A2K5NWT0)
  1,2-di-(9Z-octadecenoyl)-sn-glycerol + ATP = 1,2-di-(9Z-octadecenoyl)-sn-glycero-3-phosphate + ADP + H(+) [RHEA:40327]
  a 1,2-diacyl-sn-glycerol + ATP = a 1,2-diacyl-sn-glycero-3-phosphate + ADP + H(+) [RHEA:10272]
  a monoacylglycerol + ATP = a monoacyl-sn-glycero-3-phosphate + ADP + H(+) [RHEA:19293]
  1-(9Z-octadecenoyl)-sn-glycerol + ATP = 1-(9Z-octadecenoyl)-sn-glycero-3-phosphate + ADP + H(+) [RHEA:41079]
  1-hexadecanoyl-sn-glycerol + ATP = 1-hexadecanoyl-sn-glycero-3-phosphate + ADP + H(+) [RHEA:43308]
  N-(hexanoyl)sphing-4-enine + ATP = N-hexanoylsphing-4-enine 1-phosphate + ADP + H(+) [RHEA:43312]
  2-(5Z,8Z,11Z,14Z-eicosatetraenoyl)-glycerol + ATP = 2-(5Z,8Z,11Z,14Z-eicosatetraenoyl)-sn-glycero-3-phosphate + ADP + H(+) [RHEA:43316]
  a 2-acylglycerol + ATP = a 2-acyl-sn-glycerol 3-phosphate + ADP + H(+) [RHEA:39847]
  an N-acylsphing-4-enine + ATP = an N-acylsphing-4-enine 1-phosphate + ADP + H(+) [RHEA:17929]
  a 1-acyl-sn-glycerol + ATP = a 1-acyl-sn-glycero-3-phosphate + ADP + H(+) [RHEA:33747]
  1-(5Z,8Z,11Z,14Z-eicosatetraenoyl)-sn-glycerol + ATP = 1-(5Z,8Z,11Z,14Z-eicosatetraenoyl)-sn-glycero-3-phosphate + ADP + H(+) [RHEA:43328]
Member: diacylglycerol kinase (ATP) (EC 2.7.1.107); ceramide kinase (EC 2.7.1.138); acylglycerol kinase (EC 2.7.1.94). Genes: ENSCATG00000043619.1 (A0A2K5NX95)
  1,2-di-(9Z-octadecenoyl)-sn-glycerol + ATP = 1,2-di-(9Z-octadecenoyl)-sn-glycero-3-phosphate + ADP + H(+) [RHEA:40327]
  a 1,2-diacyl-sn-glycerol + ATP = a 1,2-diacyl-sn-glycero-3-phosphate + ADP + H(+) [RHEA:10272]
  a 1-acyl-sn-glycerol + ATP = a 1-acyl-sn-glycero-3-phosphate + ADP + H(+) [RHEA:33747]
  1-(5Z,8Z,11Z,14Z-eicosatetraenoyl)-sn-glycerol + ATP = 1-(5Z,8Z,11Z,14Z-eicosatetraenoyl)-sn-glycero-3-phosphate + ADP + H(+) [RHEA:43328]
  1-(9Z-octadecenoyl)-sn-glycerol + ATP = 1-(9Z-octadecenoyl)-sn-glycero-3-phosphate + ADP + H(+) [RHEA:41079]
  a 2-acylglycerol + ATP = a 2-acyl-sn-glycerol 3-phosphate + ADP + H(+) [RHEA:39847]
  an N-acylsphing-4-enine + ATP = an N-acylsphing-4-enine 1-phosphate + ADP + H(+) [RHEA:17929]
  a monoacylglycerol + ATP = a monoacyl-sn-glycero-3-phosphate + ADP + H(+) [RHEA:19293]
  1-hexadecanoyl-sn-glycerol + ATP = 1-hexadecanoyl-sn-glycero-3-phosphate + ADP + H(+) [RHEA:43308]
  N-(hexanoyl)sphing-4-enine + ATP = N-hexanoylsphing-4-enine 1-phosphate + ADP + H(+) [RHEA:43312]
  2-(5Z,8Z,11Z,14Z-eicosatetraenoyl)-glycerol + ATP = 2-(5Z,8Z,11Z,14Z-eicosatetraenoyl)-sn-glycero-3-phosphate + ADP + H(+) [RHEA:43316]
Member: diacylglycerol kinase (ATP) (EC 2.7.1.107). Genes: ENSCATG00000032594.1 (A0A2K5LXC7)
  1,2-di-(9Z-octadecenoyl)-sn-glycerol + ATP = 1,2-di-(9Z-octadecenoyl)-sn-glycero-3-phosphate + ADP + H(+) [RHEA:40327]
  a 1,2-diacyl-sn-glycerol + ATP = a 1,2-diacyl-sn-glycero-3-phosphate + ADP + H(+) [RHEA:10272]
  1-octadecanoyl-2-(5Z,8Z,11Z,14Z-eicosatetraenoyl)-sn-glycerol + ATP = 1-octadecanoyl-2-(5Z,8Z,11Z,14Z-eicosatetraenoyl)-sn-glycero-3-phosphate + ADP + H(+) [RHEA:40323]
Member: diacylglycerol kinase (ATP) (EC 2.7.1.107). Genes: ENSCATG00000032594.1 (A0A2K5LXD7)
  1,2-di-(9Z-octadecenoyl)-sn-glycerol + ATP = 1,2-di-(9Z-octadecenoyl)-sn-glycero-3-phosphate + ADP + H(+) [RHEA:40327]
  a 1,2-diacyl-sn-glycerol + ATP = a 1,2-diacyl-sn-glycero-3-phosphate + ADP + H(+) [RHEA:10272]
  1-octadecanoyl-2-(5Z,8Z,11Z,14Z-eicosatetraenoyl)-sn-glycerol + ATP = 1-octadecanoyl-2-(5Z,8Z,11Z,14Z-eicosatetraenoyl)-sn-glycero-3-phosphate + ADP + H(+) [RHEA:40323]
  1-octadecanoyl-2-(9Z,12Z)-octadecadienoyl-sn-glycerol + ATP = 1-octadecanoyl-2-(9Z,12Z-octadecadienoyl)-sn-glycero-3-phosphate + ADP + H(+) [RHEA:40339]
Member: diacylglycerol kinase (ATP) (EC 2.7.1.107). Genes: ENSCATG00000036382.1 (A0A2K5ML84)
  1,2-di-(9Z-octadecenoyl)-sn-glycerol + ATP = 1,2-di-(9Z-octadecenoyl)-sn-glycero-3-phosphate + ADP + H(+) [RHEA:40327]
  a 1,2-diacyl-sn-glycerol + ATP = a 1,2-diacyl-sn-glycero-3-phosphate + ADP + H(+) [RHEA:10272]
  1-octadecanoyl-2-(5Z,8Z,11Z,14Z-eicosatetraenoyl)-sn-glycerol + ATP = 1-octadecanoyl-2-(5Z,8Z,11Z,14Z-eicosatetraenoyl)-sn-glycero-3-phosphate + ADP + H(+) [RHEA:40323]
  1-octadecanoyl-2-(9Z,12Z)-octadecadienoyl-sn-glycerol + ATP = 1-octadecanoyl-2-(9Z,12Z-octadecadienoyl)-sn-glycero-3-phosphate + ADP + H(+) [RHEA:40339]
  1-eicosanoyl-2-(5Z,8Z,11Z,14Z)-eicosatetraenoyl-sn-glycerol + ATP = 1-eicosanoyl-2-(5Z,8Z,11Z,14Z)-eicosatetraenoyl-sn-glycero-3-phosphate + ADP + H(+) [RHEA:40331]
  1,2-di-(5Z,8Z,11Z,14Z)-eicosatetraenoyl-sn-glycerol + ATP = 1,2-di-(5Z,8Z,11Z,14Z)-eicosatetraenoyl-sn-glycero-3-phosphate + ADP + H(+) [RHEA:40351]
  1-hexadecanoyl-2-(5Z,8Z,11Z,14Z-eicosatetraenoyl)-sn-glycerol + ATP = 1-hexadecanoyl-2-(5Z,8Z,11Z,14Z-eicosatetraenoyl)-sn-glycero-3-phosphate + ADP + H(+) [RHEA:40335]
  1,2-di-(9Z,12Z-octadecadienoyl)-sn-glycerol + ATP = 1,2-di-(9Z,12Z-octadecadienoyl)-sn-glycero-3-phosphate + ADP + H(+) [RHEA:40355]
Member: diacylglycerol kinase (ATP) (EC 2.7.1.107). Genes: ENSCATG00000040435.1 (A0A2K5NCR4)
  1,2-di-(9Z-octadecenoyl)-sn-glycerol + ATP = 1,2-di-(9Z-octadecenoyl)-sn-glycero-3-phosphate + ADP + H(+) [RHEA:40327]
  a 1,2-diacyl-sn-glycerol + ATP = a 1,2-diacyl-sn-glycero-3-phosphate + ADP + H(+) [RHEA:10272]
  1-octadecanoyl-2-(5Z,8Z,11Z,14Z-eicosatetraenoyl)-sn-glycerol + ATP = 1-octadecanoyl-2-(5Z,8Z,11Z,14Z-eicosatetraenoyl)-sn-glycero-3-phosphate + ADP + H(+) [RHEA:40323]
  1,2-didecanoyl-sn-glycerol + ATP = 1,2-didecanoyl-sn-glycero-3-phosphate + ADP + H(+) [RHEA:43428]
Member: diacylglycerol kinase (ATP) (EC 2.7.1.107); alkylglycerol kinase (EC 2.7.1.93). Genes: ENSCATG00000040435.1 (A0A2K5NCG2)
  1,2-di-(9Z-octadecenoyl)-sn-glycerol + ATP = 1,2-di-(9Z-octadecenoyl)-sn-glycero-3-phosphate + ADP + H(+) [RHEA:40327]
  a 1,2-diacyl-sn-glycerol + ATP = a 1,2-diacyl-sn-glycero-3-phosphate + ADP + H(+) [RHEA:10272]
  1-octadecanoyl-2-(5Z,8Z,11Z,14Z-eicosatetraenoyl)-sn-glycerol + ATP = 1-octadecanoyl-2-(5Z,8Z,11Z,14Z-eicosatetraenoyl)-sn-glycero-3-phosphate + ADP + H(+) [RHEA:40323]
  1,2-didecanoyl-sn-glycerol + ATP = 1,2-didecanoyl-sn-glycero-3-phosphate + ADP + H(+) [RHEA:43428]
  a 1-O-alkyl-sn-glycerol + ATP = a 1-O-alkyl-sn-glycero-3-phosphate + ADP + H(+) [RHEA:16937]
  1-O-alkyl-2-acyl-sn-glycerol + ATP = 1-O-alkyl-2-acyl-sn-glycero-3-phosphate + ADP + H(+) [RHEA:44072]
  1-O-hexadecyl-2-acetyl-sn-glycerol + ATP = 1-O-hexadecyl-2-acetyl-sn-glycero-3-phosphate + ADP + H(+) [RHEA:41676]
  1-O-hexadecyl-sn-glycerol + ATP = 1-O-hexadecyl-sn-glycero-3-phosphate + ADP + H(+) [RHEA:41672]
  1-O-hexadecyl-2-(5Z,8Z,11Z,14Z-eicosatetraenoyl)-sn-glycerol + ATP = 1-O-hexadecyl-2-(5Z,8Z,11Z,14Z-eicosatetraenoyl)-sn-glycero-3-phosphate + ADP + H(+) [RHEA:40403]
  1-hexadecanoyl-2-(9Z-octadecenoyl)-sn-glycerol + ATP = 1-hexadecanoyl-2-(9Z-octadecenoyl)-sn-glycero-3-phosphate + ADP + H(+) [RHEA:43416]
  1-O-hexadecyl-2-(9Z-octadecenoyl)-sn-glycerol + ATP = 1-O-hexadecyl-2-(9Z-octadecenoyl)-sn-glycero-3-phosphate + ADP + H(+) [RHEA:40407]
  2-(9Z-octadecenoyl)-glycerol + ATP = 2-(9Z-octadecenoyl)-sn-glycero-3-phosphate + ADP + H(+) [RHEA:63328]
  1,2-dihexadecanoyl-sn-glycerol + ATP = 1,2-dihexadecanoyl-sn-glycero-3-phosphate + ADP + H(+) [RHEA:63324]
Member: diacylglycerol kinase (ATP) (EC 2.7.1.107). Genes: ENSCATG00000005426.1 (A0A2K5KKT3), ENSCATG00000038503.1 (A0A2K5MZM3)
  1,2-di-(9Z-octadecenoyl)-sn-glycerol + ATP = 1,2-di-(9Z-octadecenoyl)-sn-glycero-3-phosphate + ADP + H(+) [RHEA:40327]
  a 1,2-diacyl-sn-glycerol + ATP = a 1,2-diacyl-sn-glycero-3-phosphate + ADP + H(+) [RHEA:10272]
  1-octadecanoyl-2-(5Z,8Z,11Z,14Z-eicosatetraenoyl)-sn-glycerol + ATP = 1-octadecanoyl-2-(5Z,8Z,11Z,14Z-eicosatetraenoyl)-sn-glycero-3-phosphate + ADP + H(+) [RHEA:40323]
  1,2-didecanoyl-sn-glycerol + ATP = 1,2-didecanoyl-sn-glycero-3-phosphate + ADP + H(+) [RHEA:43428]
  1-octadecanoyl-2-(9Z,12Z)-octadecadienoyl-sn-glycerol + ATP = 1-octadecanoyl-2-(9Z,12Z-octadecadienoyl)-sn-glycero-3-phosphate + ADP + H(+) [RHEA:40339]
Member: diacylglycerol kinase (ATP) (EC 2.7.1.107); alkylglycerol kinase (EC 2.7.1.93). Genes: ENSCATG00000037163.1 (A0A2K5MQX4)
  1,2-di-(9Z-octadecenoyl)-sn-glycerol + ATP = 1,2-di-(9Z-octadecenoyl)-sn-glycero-3-phosphate + ADP + H(+) [RHEA:40327]
  a 1,2-diacyl-sn-glycerol + ATP = a 1,2-diacyl-sn-glycero-3-phosphate + ADP + H(+) [RHEA:10272]
  1-octadecanoyl-2-(5Z,8Z,11Z,14Z-eicosatetraenoyl)-sn-glycerol + ATP = 1-octadecanoyl-2-(5Z,8Z,11Z,14Z-eicosatetraenoyl)-sn-glycero-3-phosphate + ADP + H(+) [RHEA:40323]
  1,2-didecanoyl-sn-glycerol + ATP = 1,2-didecanoyl-sn-glycero-3-phosphate + ADP + H(+) [RHEA:43428]
  1-O-hexadecyl-sn-glycerol + ATP = 1-O-hexadecyl-sn-glycero-3-phosphate + ADP + H(+) [RHEA:41672]
  1-O-hexadecyl-2-acetyl-sn-glycerol + ATP = 1-O-hexadecyl-2-acetyl-sn-glycero-3-phosphate + ADP + H(+) [RHEA:41676]
  a 1-O-alkyl-sn-glycerol + ATP = a 1-O-alkyl-sn-glycero-3-phosphate + ADP + H(+) [RHEA:16937]
  1-O-alkyl-2-acyl-sn-glycerol + ATP = 1-O-alkyl-2-acyl-sn-glycero-3-phosphate + ADP + H(+) [RHEA:44072]
  1-O-hexadecyl-2-(9Z-octadecenoyl)-sn-glycerol + ATP = 1-O-hexadecyl-2-(9Z-octadecenoyl)-sn-glycero-3-phosphate + ADP + H(+) [RHEA:40407]
  1-O-hexadecyl-2-(5Z,8Z,11Z,14Z-eicosatetraenoyl)-sn-glycerol + ATP = 1-O-hexadecyl-2-(5Z,8Z,11Z,14Z-eicosatetraenoyl)-sn-glycero-3-phosphate + ADP + H(+) [RHEA:40403]
  1-hexadecanoyl-2-(9Z-octadecenoyl)-sn-glycerol + ATP = 1-hexadecanoyl-2-(9Z-octadecenoyl)-sn-glycero-3-phosphate + ADP + H(+) [RHEA:43416]
  1-hexadecanoyl-2-(5Z,8Z,11Z,14Z-eicosatetraenoyl)-sn-glycerol + ATP = 1-hexadecanoyl-2-(5Z,8Z,11Z,14Z-eicosatetraenoyl)-sn-glycero-3-phosphate + ADP + H(+) [RHEA:40335]
  1,2-di-(5Z,8Z,11Z,14Z)-eicosatetraenoyl-sn-glycerol + ATP = 1,2-di-(5Z,8Z,11Z,14Z)-eicosatetraenoyl-sn-glycero-3-phosphate + ADP + H(+) [RHEA:40351]
  1-eicosanoyl-2-(5Z,8Z,11Z,14Z)-eicosatetraenoyl-sn-glycerol + ATP = 1-eicosanoyl-2-(5Z,8Z,11Z,14Z)-eicosatetraenoyl-sn-glycero-3-phosphate + ADP + H(+) [RHEA:40331]
  1-(9Z-octadecenoyl)-2-hexadecanoyl-sn-glycerol + ATP = 1-(9Z)-octadecenoyl-2-hexadecanoyl-sn-glycero-3-phosphate + ADP + H(+) [RHEA:43420]
  1,2-ditetradecanoyl-sn-glycerol + ATP = 1,2-ditetradecanoyl-sn-glycero-3-phosphate + ADP + H(+) [RHEA:43444]
  1-octadecanoyl-2-(9Z-octadecenoyl)-sn-glycerol + ATP = 1-octadecanoyl-2-(9Z-octadecenoyl)-sn-glycero-3-phosphate + ADP + H(+) [RHEA:43424]
  1-octadecanoyl-2-(4Z,7Z,10Z,13Z,16Z,19Z-docosahexaenoyl)-sn-glycerol + ATP = 1-octadecanoyl-2-(4Z,7Z,10Z,13Z,16Z,19Z-docosahexaenoyl)-sn-glycero-3-phosphate + ADP + H(+) [RHEA:40359]
Member: diacylglycerol kinase (ATP) (EC 2.7.1.107); alkylglycerol kinase (EC 2.7.1.93). Genes: ENSCATG00000037163.1 (A0A2K5MQU9)
  1,2-di-(9Z-octadecenoyl)-sn-glycerol + ATP = 1,2-di-(9Z-octadecenoyl)-sn-glycero-3-phosphate + ADP + H(+) [RHEA:40327]
  a 1,2-diacyl-sn-glycerol + ATP = a 1,2-diacyl-sn-glycero-3-phosphate + ADP + H(+) [RHEA:10272]
  1-octadecanoyl-2-(5Z,8Z,11Z,14Z-eicosatetraenoyl)-sn-glycerol + ATP = 1-octadecanoyl-2-(5Z,8Z,11Z,14Z-eicosatetraenoyl)-sn-glycero-3-phosphate + ADP + H(+) [RHEA:40323]
  1,2-didecanoyl-sn-glycerol + ATP = 1,2-didecanoyl-sn-glycero-3-phosphate + ADP + H(+) [RHEA:43428]
  1-O-alkyl-2-acyl-sn-glycerol + ATP = 1-O-alkyl-2-acyl-sn-glycero-3-phosphate + ADP + H(+) [RHEA:44072]
  1-O-hexadecyl-2-acetyl-sn-glycerol + ATP = 1-O-hexadecyl-2-acetyl-sn-glycero-3-phosphate + ADP + H(+) [RHEA:41676]
  1-O-hexadecyl-sn-glycerol + ATP = 1-O-hexadecyl-sn-glycero-3-phosphate + ADP + H(+) [RHEA:41672]
  a 1-O-alkyl-sn-glycerol + ATP = a 1-O-alkyl-sn-glycero-3-phosphate + ADP + H(+) [RHEA:16937]
  1-O-hexadecyl-2-(5Z,8Z,11Z,14Z-eicosatetraenoyl)-sn-glycerol + ATP = 1-O-hexadecyl-2-(5Z,8Z,11Z,14Z-eicosatetraenoyl)-sn-glycero-3-phosphate + ADP + H(+) [RHEA:40403]
  1-hexadecanoyl-2-(9Z-octadecenoyl)-sn-glycerol + ATP = 1-hexadecanoyl-2-(9Z-octadecenoyl)-sn-glycero-3-phosphate + ADP + H(+) [RHEA:43416]
  1-O-hexadecyl-2-(9Z-octadecenoyl)-sn-glycerol + ATP = 1-O-hexadecyl-2-(9Z-octadecenoyl)-sn-glycero-3-phosphate + ADP + H(+) [RHEA:40407]
  1-hexadecanoyl-2-(5Z,8Z,11Z,14Z-eicosatetraenoyl)-sn-glycerol + ATP = 1-hexadecanoyl-2-(5Z,8Z,11Z,14Z-eicosatetraenoyl)-sn-glycero-3-phosphate + ADP + H(+) [RHEA:40335]
  1-eicosanoyl-2-(5Z,8Z,11Z,14Z)-eicosatetraenoyl-sn-glycerol + ATP = 1-eicosanoyl-2-(5Z,8Z,11Z,14Z)-eicosatetraenoyl-sn-glycero-3-phosphate + ADP + H(+) [RHEA:40331]
  1,2-di-(5Z,8Z,11Z,14Z)-eicosatetraenoyl-sn-glycerol + ATP = 1,2-di-(5Z,8Z,11Z,14Z)-eicosatetraenoyl-sn-glycero-3-phosphate + ADP + H(+) [RHEA:40351]
  1-octadecanoyl-2-(9Z-octadecenoyl)-sn-glycerol + ATP = 1-octadecanoyl-2-(9Z-octadecenoyl)-sn-glycero-3-phosphate + ADP + H(+) [RHEA:43424]
  1-octadecanoyl-2-(4Z,7Z,10Z,13Z,16Z,19Z-docosahexaenoyl)-sn-glycerol + ATP = 1-octadecanoyl-2-(4Z,7Z,10Z,13Z,16Z,19Z-docosahexaenoyl)-sn-glycero-3-phosphate + ADP + H(+) [RHEA:40359]
  1-(9Z-octadecenoyl)-2-hexadecanoyl-sn-glycerol + ATP = 1-(9Z)-octadecenoyl-2-hexadecanoyl-sn-glycero-3-phosphate + ADP + H(+) [RHEA:43420]
  1,2-ditetradecanoyl-sn-glycerol + ATP = 1,2-ditetradecanoyl-sn-glycero-3-phosphate + ADP + H(+) [RHEA:43444]
Member: diacylglycerol kinase (ATP) (EC 2.7.1.107); alkylglycerol kinase (EC 2.7.1.93). Genes: ENSCATG00000038934.1 (A0A2K5N2C8)
  1,2-di-(9Z-octadecenoyl)-sn-glycerol + ATP = 1,2-di-(9Z-octadecenoyl)-sn-glycero-3-phosphate + ADP + H(+) [RHEA:40327]
  a 1,2-diacyl-sn-glycerol + ATP = a 1,2-diacyl-sn-glycero-3-phosphate + ADP + H(+) [RHEA:10272]
  1-octadecanoyl-2-(5Z,8Z,11Z,14Z-eicosatetraenoyl)-sn-glycerol + ATP = 1-octadecanoyl-2-(5Z,8Z,11Z,14Z-eicosatetraenoyl)-sn-glycero-3-phosphate + ADP + H(+) [RHEA:40323]
  1-O-alkyl-2-acyl-sn-glycerol + ATP = 1-O-alkyl-2-acyl-sn-glycero-3-phosphate + ADP + H(+) [RHEA:44072]
  1-O-hexadecyl-sn-glycerol + ATP = 1-O-hexadecyl-sn-glycero-3-phosphate + ADP + H(+) [RHEA:41672]
  1-O-hexadecyl-2-acetyl-sn-glycerol + ATP = 1-O-hexadecyl-2-acetyl-sn-glycero-3-phosphate + ADP + H(+) [RHEA:41676]
  a 1-O-alkyl-sn-glycerol + ATP = a 1-O-alkyl-sn-glycero-3-phosphate + ADP + H(+) [RHEA:16937]
Member: acylglycerol kinase (EC 2.7.1.94); ceramide kinase (EC 2.7.1.138). Genes: ENSCATG00000029828.1 (A0A2K5LDY0)
  1-hexadecanoyl-sn-glycerol + ATP = 1-hexadecanoyl-sn-glycero-3-phosphate + ADP + H(+) [RHEA:43308]
  N-(hexanoyl)sphing-4-enine + ATP = N-hexanoylsphing-4-enine 1-phosphate + ADP + H(+) [RHEA:43312]
  2-(5Z,8Z,11Z,14Z-eicosatetraenoyl)-glycerol + ATP = 2-(5Z,8Z,11Z,14Z-eicosatetraenoyl)-sn-glycero-3-phosphate + ADP + H(+) [RHEA:43316]
  a 2-acylglycerol + ATP = a 2-acyl-sn-glycerol 3-phosphate + ADP + H(+) [RHEA:39847]
  a monoacylglycerol + ATP = a monoacyl-sn-glycero-3-phosphate + ADP + H(+) [RHEA:19293]
  1-(9Z-octadecenoyl)-sn-glycerol + ATP = 1-(9Z-octadecenoyl)-sn-glycero-3-phosphate + ADP + H(+) [RHEA:41079]
  an N-acylsphing-4-enine + ATP = an N-acylsphing-4-enine 1-phosphate + ADP + H(+) [RHEA:17929]
  a 1-acyl-sn-glycerol + ATP = a 1-acyl-sn-glycero-3-phosphate + ADP + H(+) [RHEA:33747]
  1-(5Z,8Z,11Z,14Z-eicosatetraenoyl)-sn-glycerol + ATP = 1-(5Z,8Z,11Z,14Z-eicosatetraenoyl)-sn-glycero-3-phosphate + ADP + H(+) [RHEA:43328]
